FoF1-type ATP synthase in Mannheimia haemolytica M42548

Genome GCF_000376645.1 (Gammaproteobacteria); 8 of 12 orthologous groups present.

- AtpA, FoF1-type ATP synthase, alpha subunit (COG0056; EC 7.1.2.2): MHH_RS16680 (WP_006248986.1, 513 aa)
- AtpD, FoF1-type ATP synthase, beta subunit (COG0055; EC 7.1.2.2): MHH_RS16690 (WP_006248984.1, 457 aa)
- AtpG, FoF1-type ATP synthase, gamma subunit (COG0224; EC 7.1.2.2): MHH_RS16685 (WP_006248985.1, 288 aa)
- AtpH, FoF1-type ATP synthase, delta subunit (COG0712; EC 7.1.2.2): MHH_RS16675 (WP_006248987.1, 177 aa)
- AtpC, FoF1-type ATP synthase, epsilon subunit (COG0355; EC 7.1.2.2): MHH_RS16695 (WP_006248983.1, 139 aa)
- AtpB, FoF1-type ATP synthase, membrane subunit a (COG0356; EC 7.1.2.2): MHH_RS16660 (WP_006248989.1, 262 aa)
- AtpF, FoF1-type ATP synthase, membrane subunit b or b' (COG0711; EC 7.1.2.2): MHH_RS16670 (WP_006248988.1, 156 aa), MHH_RS26550 (WP_006247860.1, 715 aa)
- AtpI, FoF1-type ATP synthase accessory protein AtpI (COG3312; EC 7.1.2.2): MHH_RS16655 (WP_006248990.1, 127 aa)
Not found in this genome: AtpE (COG0636), AtpZ (COG5336), Atp1 (COG5756), AtpR (COG5757)
